A KEGG organism pathway
Organism: Xiamenia xianingshaonis (Prokaryotes > Bacteria > Actinomycetota > Xiamenia)
Projected from a reference pathway through KEGG orthologs, so not all of it need apply to this organism.

Reaction sequence 1:
Step 1: L-Glutamate => L-Glutamyl 5-phosphate. ATP + L-Glutamate <=> ADP + L-Glutamyl 5-phosphate (R00239, EC 2.7.2.11). Catalysed by glutamate 5-kinase: proB (J7S26_05270).
Step 2: L-Glutamyl 5-phosphate => L-Glutamate 5-semialdehyde. L-Glutamate 5-semialdehyde + Orthophosphate + NADP+ <=> L-Glutamyl 5-phosphate + NADPH + H+ (R03313, EC 1.2.1.41). Catalysed by glutamate-5-semialdehyde dehydrogenase: J7S26_05265.
Step 3: L-Glutamate 5-semialdehyde <=> (S)-1-Pyrroline-5-carboxylate. L-Glutamate 5-semialdehyde <=> (S)-1-Pyrroline-5-carboxylate + H2O (R03314). Non-enzymatic.
Step 4: (S)-1-Pyrroline-5-carboxylate <=> L-Proline. L-Proline + NADP+ <=> (S)-1-Pyrroline-5-carboxylate + NADPH + H+ (R01251, EC 1.5.1.2). Catalysed by pyrroline-5-carboxylate reductase: J7S26_02255.

Further reactions:
  L-Arginine <=> Guanidinoacetate. L-Arginine + Glycine <=> L-Ornithine + Guanidinoacetate (R00565, EC 2.1.4.1). Catalysed by glycine amidinotransferase: J7S26_06915, J7S26_07955.
  (S)-1-Pyrroline-5-carboxylate <=> L-Proline. L-Proline + NAD+ <=> (S)-1-Pyrroline-5-carboxylate + NADH + H+ (R01248, EC 1.5.1.2). Catalysed by pyrroline-5-carboxylate reductase: J7S26_02255.
  4-Aminobutanoate => 4-Guanidinobutanoate. L-Arginine + 4-Aminobutanoate <=> L-Ornithine + 4-Guanidinobutanoate (R01989, EC 2.1.4.1). Catalysed by glycine amidinotransferase: J7S26_06915, J7S26_07955.
  Creatinine <=> Creatine. Creatinine + H2O <=> Creatine (R01884, EC 3.5.2.10). Catalysed by creatinine amidohydrolase: J7S26_07940.
  L-1-Pyrroline-3-hydroxy-5-carboxylate => Hydroxyproline. Hydroxyproline + NAD+ <=> L-1-Pyrroline-3-hydroxy-5-carboxylate + NADH + H+ (R03291, EC 1.5.1.2). Catalysed by pyrroline-5-carboxylate reductase: J7S26_02255.
  L-1-Pyrroline-3-hydroxy-5-carboxylate => Hydroxyproline. Hydroxyproline + NADP+ <=> L-1-Pyrroline-3-hydroxy-5-carboxylate + NADPH + H+ (R03293, EC 1.5.1.2). Catalysed by pyrroline-5-carboxylate reductase: J7S26_02255.
  L-erythro-4-Hydroxyglutamate => (4R)-4-Hydroxy-2-oxoglutarate. L-erythro-4-Hydroxyglutamate + 2-Oxoglutarate <=> (4R)-4-Hydroxy-2-oxoglutarate + L-Glutamate (R05052, EC 2.6.1.1). Catalysed by aspartate aminotransferase: J7S26_00245.

Name of this pathway: Arginine and proline metabolism - Xiamenia xianingshaonis
KEGG pathway ebz00330
Class: Metabolism > Amino acid metabolism

Modules complete in this genome:
  Proline biosynthesis, glutamate => proline (M00015)
